S-adenosyl-L-methionine biosynthesis in Anaerobacillus alkalilacustris

Class: Amino-acid biosynthesis. Proteins placed by automatic annotation (unreviewed entries).

Sub-pathway: S-adenosyl-L-methionine from L-methionine
Step 1 of 1: methionine adenosyltransferase (EC 2.5.1.6). Genes: metK (BKP37_13750, A0A1S2LJ08)
  L-methionine + ATP + H2O = S-adenosyl-L-methionine + phosphate + diphosphate [RHEA:21080]
